One subsystem of EMBL GEMs Bifidobacterium minimum LMG 11592, a genome-scale metabolic model of Bifidobacterium minimum LMG 11592: 4 reactions and 2 genes.
The model file names no subsystems; reactions are grouped by the subsystem or pathway that their identifiers have in BiGG, VMH, KEGG or MetaCyc, so a group may be only a fragment of its pathway.

1. O succinylhomoserine lyase  methanethiol, EC 4.2.99.9
   O-Succinyl-L-homoserine + Methanethiol → H+ + L-Methionine + Succinate  (cytosol)

2. L methionine R oxide  H2O2
   Hydrogen peroxide + L-Methionine → H2O + L methionine R oxide  (cytosol)
   Genes: WP_022861605.1

3. L methionine R oxide reductase  trdrd
   Reduced thioredoxin + L methionine R oxide → H2O + L-Methionine + Oxidized thioredoxin  (cytosol)
   Genes: WP_022861605.1

4. Tryptophanase  L cysteine, EC 4.4.1.1, 4.4.1.28, 4.4.1.8
   L-Cysteine + H2O → H+ + Hydrogen sulfide + Ammonium + Pyruvate  (cytosol)
   Genes: WP_022861171.1

Genes: WP_022861605.1, WP_022861171.1

Subsystem: Amino acids and related molecules